Carbohydrate metabolism > starch metabolism > biosynthesis > starch synthase activities > starch synthase (SSII)
Spirodela polyrhiza, MapMan bin assignment (MapMan store resource 545)

Identifier: 3.2.2.4.2
Parent bin: Carbohydrate metabolism > starch metabolism > biosynthesis > starch synthase activities

Genes assigned to this bin (1):
- spipo0g0050800
